RNA processing > RNA modification > tRNA maturation > tRNA methylation > TRM11-TRM112 tRNA guanine-methyltransferase complex
Beta vulgaris subsp. vulgaris, MapMan bin assignment (MapMan store resource 534)

Identifier: 16.2.4.12.5
Parent bin: RNA processing > RNA modification > tRNA maturation > tRNA methylation
Child terms with annotated genes: RNA processing > RNA modification > tRNA maturation > tRNA methylation > TRM11-TRM112 tRNA guanine-methyltransferase complex > component TRM11 (1); RNA processing > RNA modification > tRNA maturation > tRNA methylation > TRM11-TRM112 tRNA guanine-methyltransferase complex > component TRM112 (2)

RNA processing > RNA modification > tRNA maturation > tRNA methylation > TRM11-TRM112 tRNA guanine-methyltransferase complex > component TRM11 (1):
bv4_096600_hgpx

RNA processing > RNA modification > tRNA maturation > tRNA methylation > TRM11-TRM112 tRNA guanine-methyltransferase complex > component TRM112 (2):
- bv1_009110_czsg
- bv5_108590_gfqk
